A KEGG organism pathway
Organism: Drosophila sechellia (Eukaryotes > Animals > Insects > Diptera)
Genes are placed on KEGG's reference pathway by orthology. The organism may not use every step.

[Genes]
  6619342: lysosome-associated membrane glycoprotein 1 isoform X1 [K06528]
  Dg (6609368): uncharacterized protein LOC6609368 isoform X1 [K06265]
  zip (6618921): myosin heavy chain, non-muscle [K10352]

This pathway is Virion - Lassa virus and SFTS virus - Drosophila sechellia.
KEGG pathway dse03273
Class: Genetic Information Processing > Information processing in viruses
